UDP-alpha-D-glucuronate biosynthesis in Kushneria konosiri

Class: Nucleotide-sugar biosynthesis. Proteins placed by automatic annotation (unreviewed entries).

Sub-pathway: UDP-alpha-D-glucuronate from UDP-alpha-D-glucose
Step 1 of 1: UDP-glucose 6-dehydrogenase (EC 1.1.1.22). Genes: B9G99_05060 (A0A2Z2H518)
  UDP-alpha-D-glucose + 2 NAD(+) + H2O = UDP-alpha-D-glucuronate + 2 NADH + 3 H(+) [RHEA:23596]
